Methylglyoxal Metabolism in Acidimicrobium ferrooxidans DSM 10331
Subsystem of EMBL GEMs Acidimicrobium ferrooxidans DSM 10331, a genome-scale metabolic model of Acidimicrobium ferrooxidans DSM 10331. It holds 3 reactions and 5 genes.
The model file names no subsystems; reactions are grouped by the subsystem or pathway that their identifiers have in BiGG, VMH, KEGG or MetaCyc, so a group may be only a fragment of its pathway.

reaction | equation | compartment | EC | gene rule | PMID
Hydroxyacylglutathione hydrolase | H2O + (R)-S-Lactoylglutathione -> Reduced glutathione + H+ + D-Lactate | cytosol | 3.1.2.6 | WP_015798438.1 or WP_015799370.1 or WP_083769226.1 | -
Methylglyoxal synthase | Dihydroxyacetone phosphate -> Methylglyoxal + Phosphate | cytosol | 4.2.3.3 | WP_015799129.1 (can also be spontaneous) | -
Aldose reductase (methylglyoxal) | H+ + Methylglyoxal + Nicotinamide adenine dinucleotide phosphate - reduced -> Acetol + Nicotinamide adenine dinucleotide phosphate | cytosol | 1.1.1.- | WP_015798861.1 | -

Genes: WP_015798861.1, WP_015798438.1, WP_015799370.1, WP_083769226.1, WP_015799129.1